Organism: Pyrobaculum neutrophilum V24Sta. Proteins placed by automatic annotation (unreviewed entries).

Sub-pathway: carbamoyl phosphate from bicarbonate
Step 1 of 1: carbamoyl-phosphate synthase (glutamine-hydrolyzing) (EC 6.3.5.5). Genes: carA (Tneu_0134, B1YAL2)
  hydrogencarbonate + L-glutamine + 2 ATP + H2O = carbamoyl phosphate + L-glutamate + 2 ADP + phosphate + 2 H(+) [RHEA:18633]
  L-glutamine + H2O = L-glutamate + NH4(+) [RHEA:15889]
Step 1 of 1: carbamoyl-phosphate synthase (glutamine-hydrolyzing) (EC 6.3.5.5); carbamoyl-phosphate synthase (ammonia) (EC 6.3.4.16). Genes: carB (Tneu_0135, B1YAL3)
  hydrogencarbonate + L-glutamine + 2 ATP + H2O = carbamoyl phosphate + L-glutamate + 2 ADP + phosphate + 2 H(+) [RHEA:18633]
  hydrogencarbonate + NH4(+) + 2 ATP = carbamoyl phosphate + 2 ADP + phosphate + 2 H(+) [RHEA:18029]

Sub-pathway: L-arginine from L-ornithine and carbamoyl phosphate
Step 2 of 3: argininosuccinate synthase (EC 6.3.4.5). Genes: argG (Tneu_1834, B1YB51)
  L-citrulline + L-aspartate + ATP = 2-(N(omega)-L-arginino)succinate + AMP + diphosphate + H(+) [RHEA:10932]

Not placed at a step:
Member: [amino group carrier protein]-gamma-(L-lysyl)-L-glutamate aminotransferase (EC 2.6.1.118); [amino-group carrier protein]-gamma-(L-ornithyl)-L-glutamate aminotransferase (EC 2.6.1.124). Genes: lysJ (Tneu_1167, B1Y8L7)
  [amino-group carrier protein]-C-terminal-gamma-(L-lysyl)-L-glutamate + 2-oxoglutarate = [amino-group carrier protein]-C-terminal-N-(1-carboxy-5-oxopentan-1-yl)-L-glutamine + L-glutamate [RHEA:41952]
  [amino-group carrier protein]-C-terminal-gamma-(L-ornithyl)-L-glutamate + 2-oxoglutarate = [amino-group carrier protein]-C-terminal-gamma-(L-glutamyl-5-semialdehyde)-L-glutamate + L-glutamate [RHEA:52672]
Member: [amino group carrier protein]-lysine hydrolase (EC 3.5.1.130); [amino group carrier protein]-ornithine hydrolase (EC 3.5.1.132). Genes: lysK (Tneu_1861, B1YBH4)
  [amino-group carrier protein]-C-terminal-gamma-(L-lysyl)-L-glutamate + H2O = [amino-group carrier protein]-C-terminal-L-glutamate + L-lysine [RHEA:48684]
  [amino-group carrier protein]-C-terminal-gamma-(L-ornithyl)-L-glutamate + H2O = [amino-group carrier protein]-C-terminal-L-glutamate + L-ornithine [RHEA:52676]

Pathway: L-arginine biosynthesis (amino-acid biosynthesis) in Pyrobaculum neutrophilum V24Sta.
